EMBL GEMs Mycobacterium cosmeticum DSM 44829: Aromatic Acid Breakdown
Organism: Mycobacterium cosmeticum DSM 44829
3 reactions and 4 genes.
The model file names no subsystems; reactions are grouped by the subsystem or pathway that their identifiers have in BiGG, VMH, KEGG or MetaCyc, so a group may be only a fragment of its pathway.

1. HPA permease (3HOXPACt2pp)
   H+ [periplasm] + 3 Hydroxyphenylacetic acid [periplasm] → H+ [cytosol] + 3 Hydroxyphenylacetic acid [cytosol]
   Genes: WP_036396383.1

2. HPA monooxygenase (3HPAOX), EC 1.14.14.9
   H+ + NADH + O2 + 3 Hydroxyphenylacetic acid → H2O + NAD+ + 3-4-Dihydroxyphenylacetate  (cytosol)
   Genes: WP_084172407.1 and WP_084172409.1

3. Phenylacetic acid transport via outer membrane porin (PACt1)
   Phenylacetic acid [extracellular space] ⇌ Phenylacetic acid [periplasm]
   Genes: WP_036396399.1